ADP-L-glycero-beta-D-manno-heptose biosynthesis in Shewanella hanedai

Class: Nucleotide-sugar biosynthesis. Proteins placed by automatic annotation (unreviewed entries).

Sub-pathway: ADP-L-glycero-beta-D-manno-heptose from D-glycero-beta-D-manno-heptose 7-phosphate
Step 1 of 4: D-glycero-beta-D-manno-heptose-7-phosphate kinase (EC 2.7.1.167); D-glycero-beta-D-manno-heptose 1-phosphate adenylyltransferase (EC 2.7.7.70). Genes: hldE (FN961_01470, A0A553JVC4)
  D-glycero-beta-D-manno-heptose 7-phosphate + ATP = D-glycero-beta-D-manno-heptose 1,7-bisphosphate + ADP + H(+) [RHEA:27473]
  D-glycero-beta-D-manno-heptose 1-phosphate + ATP + H(+) = ADP-D-glycero-beta-D-manno-heptose + diphosphate [RHEA:27465]
